Organism: Homo sapiens

Components:
- HPN (Serine protease hepsin, UniProt P05981)
- ULBP1 (UL16-binding protein 1, UniProt Q9BZM6)

hu.MAP: huMAP3_05605.1
Evidence: machine learning method evidence used in automatic assertion (ECO:0008004)

Complex: Predicted complex HPN-ULBP1
Complex Portal accession: CPX-18614